Purine and Pyrimidine Biosynthesis in Saccharibacillus kuerlensis DSM 22868
Subsystem of EMBL GEMs Saccharibacillus kuerlensis DSM 22868, a genome-scale metabolic model of Saccharibacillus kuerlensis DSM 22868. It holds 21 reactions and 21 genes.
The model file names no subsystems; reactions are grouped by the subsystem or pathway that their identifiers have in BiGG, VMH, KEGG or MetaCyc, so a group may be only a fragment of its pathway.

reaction | equation | compartment | EC | gene rule | PMID
ADSS: Adenylosuccinate synthase | L-Aspartate + GTP + IMP => N6-(1,2-Dicarboxyethyl)-AMP + GDP + 2 H+ + Phosphate | cytosol | 6.3.4.4 | WP_018976966.1 | -
ADSL1r: Adenylsuccinate lyase | N6-(1,2-Dicarboxyethyl)-AMP <=> AMP + Fumarate | cytosol | 4.3.2.2 | WP_083923727.1 | -
ADSL2r: Adenylosuccinate lyase | (S)-2-[5-Amino-1-(5-phospho-D-ribosyl)imidazole-4-carboxamido]succinate <=> 5-Amino-1-(5-Phospho-D-ribosyl)imidazole-4-carboxamide + Fumarate | cytosol | 4.3.2.2 | WP_083923727.1 | -
AICART: Phosphoribosylaminoimidazolecarboxamide formyltransferase | 10-Formyltetrahydrofolate + 5-Amino-1-(5-Phospho-D-ribosyl)imidazole-4-carboxamide <=> 5-Formamido-1-(5-phospho-D-ribosyl)imidazole-4-carboxamide + 5,6,7,8-Tetrahydrofolate | cytosol | 2.1.2.3 | WP_018978127.1 | -
GARFT: Phosphoribosylglycinamide formyltransferase | 10-Formyltetrahydrofolate + N1-(5-Phospho-D-ribosyl)glycinamide <=> N2-Formyl-N1-(5-phospho-D-ribosyl)glycinamide + H+ + 5,6,7,8-Tetrahydrofolate | cytosol | 2.1.2.2 | WP_083923731.1 | -
ASPCT: Aspartate carbamoyltransferase | L-Aspartate + Carbamoyl phosphate => N-Carbamoyl-L-aspartate + H+ + Phosphate | cytosol | 2.1.3.2 | WP_018975657.1 | -
DHORTS: Dihydroorotase | (S)-Dihydroorotate + H2O <=> N-Carbamoyl-L-aspartate + H+ | cytosol | 3.5.2.3 | WP_018975656.1 | -
CTPS2: CTP synthase (glutamine) | ATP + L-Glutamine + H2O + UTP => ADP + CTP + L-Glutamate + 2 H+ + Phosphate | cytosol | 6.3.4.2 | WP_018978862.1 | -
DHORD2: Dihydoorotic acid dehydrogenase (quinone8) | (S)-Dihydroorotate + Ubiquinone-8 => Orotate + Ubiquinol-8 | cytosol | - | WP_026293583.1 | -
ORPT: Orotate phosphoribosyltransferase | Orotidine 5'-phosphate + Diphosphate <=> Orotate + 5-Phospho-alpha-D-ribose 1-diphosphate | cytosol | 2.4.2.10 | WP_018975652.1 | -
GLUPRT: Glutamine phosphoribosyldiphosphate amidotransferase | L-Glutamine + H2O + 5-Phospho-alpha-D-ribose 1-diphosphate => L-Glutamate + Diphosphate + 5-Phospho-beta-D-ribosylamine | cytosol | 2.4.2.14 | WP_018978123.1 | -
PRAGSr: Phosphoribosylglycinamide synthase | ATP + Glycine + 5-Phospho-beta-D-ribosylamine <=> ADP + N1-(5-Phospho-D-ribosyl)glycinamide + H+ + Phosphate | cytosol | 6.3.4.13 | WP_026293932.1 | -
GART: GAR transformylase-T | ATP + Formate + N1-(5-Phospho-D-ribosyl)glycinamide => ADP + N2-Formyl-N1-(5-phospho-D-ribosyl)glycinamide + H+ + Phosphate | cytosol | 2.1.2.- | WP_018976473.1 | -
DHORD5: Dihydroorotic acid (menaquinone-8) | (S)-Dihydroorotate + Menaquinone 8 => Menaquinol 8 + Orotate | cytosol | - | WP_026293583.1 | -
DHORDi: Dihydoorotic acid dehydrogenase  irreversible | (S)-Dihydroorotate + O2 => Hydrogen peroxide + Orotate | cytosol | 1.3.99.11 | WP_026293583.1 | -
IMPD: IMP dehydrogenase | H2O + IMP + NAD+ => H+ + NADH + Xanthosine 5'-phosphate | cytosol | 1.1.1.205 | WP_018975346.1 or WP_018976173.1 or WP_018978882.1 | -
GMPS: GMP synthase | ATP + Ammonium + Xanthosine 5'-phosphate => AMP + GMP + 2 H+ + Diphosphate | cytosol | 6.3.5.2 | WP_018976642.1 | -
GK2: Guanylate kinase  GMPdATP | DATP + GMP <=> DADP + GDP | cytosol | 2.7.4.8 | WP_018975562.1 | -
GMPS2: GMP synthase | ATP + L-Glutamine + H2O + Xanthosine 5'-phosphate => AMP + L-Glutamate + GMP + 2 H+ + Diphosphate | cytosol | 6.3.5.2 | WP_018975841.1 or WP_018976642.1 or WP_018978445.1 | -
OMPDC: Orotidine-5'-phosphate decarboxylase | H+ + Orotidine 5'-phosphate => CO2 + UMP | cytosol | 4.1.1.23 | WP_018975653.1 | -
PRASCSi: Phosphoribosylaminoimidazolesuccinocarboxamide synthase | 5-amino-1-(5-phospho-D-ribosyl)imidazole-4-carboxylate + L-Aspartate + ATP => (S)-2-[5-Amino-1-(5-phospho-D-ribosyl)imidazole-4-carboxamido]succinate + ADP + H+ + Phosphate | cytosol | 6.3.2.6 | WP_018978119.1 | -

Genes: WP_083923727.1, WP_018976966.1, WP_018978127.1, WP_018975657.1, WP_018978862.1, WP_026293583.1, WP_018975656.1, WP_083923731.1, WP_018976473.1, WP_018975562.1, WP_018978123.1, WP_018976642.1, WP_018975841.1, WP_018978445.1, WP_018975346.1, WP_018976173.1, WP_018978882.1, WP_018975653.1, WP_018975652.1, WP_026293932.1, WP_018978119.1